A KEGG organism pathway
Organism: Halodesulfurarchaeum formicicum HTSR1 (Prokaryotes > Archaea > Methanobacteriota > Halodesulfurarchaeum)
Projected from a reference pathway through KEGG orthologs, so not all of it need apply to this organism.

[Reaction sequence 1]
(1) L-Serine <=> O-Acetyl-L-serine. L-Serine + Acetyl-CoA <=> O-Acetyl-L-serine + CoA (R00586, EC 2.3.1.30). Catalysed by serine O-acetyltransferase: HTSR_0237.
(2) O-Acetyl-L-serine + Hydrogen sulfide => L-Cysteine. O-Acetyl-L-serine + Hydrogen sulfide <=> L-Cysteine + Acetate (R00897, EC 2.5.1.47). Catalysed by cysteine synthase: cysK (HTSR_1258), cysK2 (HTSR_1625).

[Reaction sequence 2 (genes listed for only part of it)]
(1) L-Aspartate => 4-Phospho-L-aspartate. ATP + L-Aspartate <=> ADP + 4-Phospho-L-aspartate (R00480, EC 2.7.2.4). Catalysed by aspartate kinase: HTSR_0006.
(2) 4-Phospho-L-aspartate => L-Aspartate 4-semialdehyde. L-Aspartate 4-semialdehyde + Orthophosphate + NADP+ <=> 4-Phospho-L-aspartate + NADPH + H+ (R02291, EC 1.2.1.11). Catalysed by aspartate-semialdehyde dehydrogenase: asd (HTSR_0538).
(3) L-Aspartate 4-semialdehyde <=> L-Homoserine. L-Homoserine + NAD+ <=> L-Aspartate 4-semialdehyde + NADH + H+ (R01773, EC 1.1.1.3). Catalysed by homoserine dehydrogenase: lysC (HTSR_1561). Alternatively: L-Homoserine + NADP+ <=> L-Aspartate 4-semialdehyde + NADPH + H+ (R01775, EC 1.1.1.3). Catalysed by homoserine dehydrogenase: lysC.
(4) L-Homoserine <=> O-Succinyl-L-homoserine. Succinyl-CoA + L-Homoserine <=> CoA + O-Succinyl-L-homoserine (R01777, EC 2.3.1.46). Catalysed by homoserine O-acetyltransferase/O-succinyltransferase: metX (HTSR_2059).
(5) O-Succinyl-L-homoserine => L-Cystathionine. Reaction R03260. No gene is listed for this step.
(6) From the product of step 3: L-Homoserine => O-Phospho-L-homoserine. ATP + L-Homoserine <=> ADP + O-Phospho-L-homoserine (R01771, EC 2.7.1.39). Catalysed by homoserine kinase: HTSR_0379.
(7) O-Phospho-L-homoserine => L-Cystathionine. Reaction R13363. No gene is listed for this step.
(8) L-Cystathionine => L-Homocysteine. Reaction R01286. No gene is listed for this step.
(9) L-Homocysteine => L-Methionine. 5-Methyltetrahydrofolate + L-Homocysteine <=> Tetrahydrofolate + L-Methionine (R00946, EC 2.1.1.13). Catalysed by 5-methyltetrahydrofolate--homocysteine methyltransferase: metH (HTSR_1710). Alternatively: 5-Methyltetrahydropteroyltri-L-glutamate + L-Homocysteine <=> Tetrahydropteroyltri-L-glutamate + L-Methionine (R04405, EC 2.1.1.14). Catalysed by 5-methyltetrahydropteroyltriglutamate--homocysteine methyltransferase: HTSR_1803.

[Reaction sequence 3 (genes listed for only part of it)]
(1) L-Methionine => S-Adenosyl-L-methionine. Orthophosphate + Diphosphate + S-Adenosyl-L-methionine <=> ATP + L-Methionine + H2O (R00177, EC 2.5.1.6). Catalysed by S-adenosylmethionine synthetase: HTSR_0607.
(2) S-Adenosyl-L-methionine => S-Adenosyl-L-homocysteine. Reaction R04858. No gene is listed for this step.
(3) S-Adenosyl-L-homocysteine => L-Homocysteine. S-Adenosyl-L-homocysteine + H2O <=> Adenosine + L-Homocysteine (R00192, EC 3.13.2.1). Catalysed by adenosylhomocysteinase: HTSR_0160.
(4) L-Serine + L-Homocysteine => L-Cystathionine. Reaction R01290. No gene is listed for this step.

[Further reactions]
  5'-Methylthioadenosine => S-Methyl-5-thio-D-ribose 1-phosphate. 5'-Methylthioadenosine + Orthophosphate <=> Adenine + S-Methyl-5-thio-D-ribose 1-phosphate (R01402, EC 2.4.2.28). Catalysed by 5'-methylthioadenosine phosphorylase: HTSR_1420.
  S-Methyl-5-thio-D-ribose 1-phosphate <=> S-Methyl-5-thio-D-ribulose 1-phosphate (R04420, EC 5.3.1.23). Catalysed by methylthioribose-1-phosphate isomerase: HTSR_1047.
  Methanethiol => L-Methionine. O-Acetyl-L-homoserine + Methanethiol <=> L-Methionine + Acetate (R00651, EC 2.5.1.49). Catalysed by O-acetylhomoserine (thiol)-lyase: metY (HTSR_1687).
  5'-Methylthioadenosine => 5'-S-Methyl-5'-thioinosine. 5'-Methylthioadenosine + H2O <=> 5'-S-Methyl-5'-thioinosine + Ammonia (R09660, EC 3.5.4.31). Catalysed by 5-methylthioadenosine/S-adenosylhomocysteine deaminase: HTSR_0161.
  S-Inosyl-L-homocysteine => S-Adenosyl-L-homocysteine. S-Adenosyl-L-homocysteine + H2O <=> S-Inosyl-L-homocysteine + Ammonia (R00193, EC 3.5.4.28). Catalysed by 5-methylthioadenosine/S-adenosylhomocysteine deaminase: HTSR_0161.
  L-Homoserine => O-Acetyl-L-homoserine. Acetyl-CoA + L-Homoserine <=> CoA + O-Acetyl-L-homoserine (R01776, EC 2.3.1.31). Catalysed by homoserine O-acetyltransferase/O-succinyltransferase: metX.
  O-Acetyl-L-homoserine => L-Homocysteine. O-Acetyl-L-homoserine + Hydrogen sulfide <=> L-Homocysteine + Acetate (R01287, EC 2.5.1.49). Catalysed by O-acetylhomoserine (thiol)-lyase: metY.
  O-Acetyl-L-homoserine => L-Homocysteine. O-Acetyl-L-homoserine + Thiosulfate + Thioredoxin + H+ <=> L-Homocysteine + Sulfite + Thioredoxin disulfide + Acetate (R02026). Catalysed by O-acetylhomoserine (thiol)-lyase: metY.
  2-Oxobutanoate <=> (S)-2-Aminobutanoate. (S)-2-Aminobutanoate + 2-Oxoglutarate <=> 2-Oxobutanoate + L-Glutamate (R10991, EC 2.6.1.42). Catalysed by branched-chain amino acid aminotransferase: HTSR_0277, pabC (HTSR_0298).
  3-Sulfino-L-alanine => 3-Sulfinylpyruvate. 3-Sulfino-L-alanine + 2-Oxoglutarate <=> 3-Sulfinylpyruvate + L-Glutamate (R02619, EC 2.6.1.1). Catalysed by aspartate aminotransferase: aspC4 (HTSR_1169), aspC5 (HTSR_1188), aspC3 (HTSR_0975).
  Mercaptopyruvate => Pyruvate. Mercaptopyruvate + Thioredoxin <=> Hydrogen sulfide + Pyruvate + Thioredoxin disulfide (R03105, EC 2.8.1.2). Catalysed by thiosulfate/3-mercaptopyruvate sulfurtransferase: sseA (HTSR_1348).
  L-Cysteine <=> Mercaptopyruvate. L-Cysteine + 2-Oxoglutarate <=> Mercaptopyruvate + Glutamate (R00896, EC 2.6.1.1). Catalysed by aspartate aminotransferase: aspC4, aspC5, aspC3.
  L-Cysteate <=> 3-Sulfopyruvate. L-Cysteate + 2-Oxoglutarate <=> 3-Sulfopyruvate + L-Glutamate (R02433, EC 2.6.1.1). Catalysed by aspartate aminotransferase: aspC4, aspC5, aspC3.
  O-Phospho-L-serine => L-Cysteine. O-Phospho-L-serine + Hydrogen sulfide <=> L-Cysteine + Orthophosphate (R07274, EC 2.5.1.47). Catalysed by cysteine synthase: cysK, cysK2.

The pathway described above: Cysteine and methionine metabolism - Halodesulfurarchaeum formicicum HTSR1
KEGG pathway halh00270
Class: Metabolism > Amino acid metabolism

[Modules complete in this genome]
  Cysteine biosynthesis, serine => cysteine (M00021)
